One subsystem of 110505.10 (emmamglass/ProbioticsAndWomensHealth), a genome-scale metabolic model of Mycobacterium heckeshornense: 15 reactions and 45 genes.
The model file names no subsystems; reactions are grouped by the subsystem or pathway that their identifiers have in BiGG, VMH, KEGG or MetaCyc, so a group may be only a fragment of its pathway.
Gene identifiers with a prefix, such as bsem:WJ12_30780, appear to be sequence matches in KEGG and can belong to other species.

1. Glyoxalase Ii, EC 3.1.2.6
   (R)-S-Lactoylglutathione + H2O <-> D-Lactate + GSH + H+  (cytosol)
   Genes: bsem:WJ12_30780 or nno:NONO_c22870 or haxi:HAALTHF_35130n or fpla:A4U99_17675 or mxe:MYXE_29770 or sti:Sthe_2193

2. (R)-S-Lactoylglutathione methylglyoxal-lyase (isomerizing), EC 4.4.1.5
   (R)-S-Lactoylglutathione <-> GSH + 2-Oxopropanal  (cytosol)
   Genes: mart:BTR34_16210 or run:DR864_03415 or pbv:AR543_15835 or noa:BKM31_57720 or mhib:MHIB_34290 or psl:Psta_2414 or mrh:MycrhN_2011 or mavi:RC58_00445 or mxe:MYXE_20460 or mavi:RC58_17485

3. (R)-Lactate:ferricytochrome-c 2-oxidoreductase, EC 1.1.2.4
   2 Cytochrome c3+ + D-Lactate <-> Pyruvate + 2 H+ + 2 Cytochrome c2+  (cytosol)
   Genes: rru:Rru_A0442

4. Ppdk, EC 2.7.9.1
   Phosphate + ATP + Pyruvate -> Phosphoenolpyruvate + PPi + AMP + 2 H+  (cytosol)
   Genes: mnv:MNVI_05850 or mxe:MYXE_09530 or nno:NONO_c58960

5. NTP:pyruvate O2-phosphotransferase, EC 2.7.1.40
   NTP + Pyruvate <-> NDP + Phosphoenolpyruvate + H+  (cytosol)
   Genes: mxe:MYXE_27470 or mlp:MLM_2537

6. Pyruvate:Ubiquinone Oxidoreductase, EC 1.2.5.1
   Ferricytochrome b1 + H2O + Pyruvate <-> Ferrocytochrome b1 + CO2 + Acetate + 2 H+  (cytosol)
   Genes: nah:F5544_32900 or mxe:MYXE_03890

7. ATP:acetate adenylyltransferase, EC 6.2.1.1
   ATP + Acetate -> Acetyl adenylate + PPi  (cytosol)
   Genes: mkn:MKAN_04185 or abf:AMK58_23185 or mxe:MYXE_48250 or mrb:Mrub_1301 or mxe:MYXE_04120 or mgi:Mflv_4983 or mhd:Marky_1817 or lok:Loa_02491

8. Acetyl Adenylate:Coa Acetyltransferase, EC 6.2.1.1
   CoA + Acetyl adenylate <-> AMP + Acetyl-CoA + H+  (cytosol)
   Genes: mkn:MKAN_04185 or abf:AMK58_23185 or mxe:MYXE_48250 or mrb:Mrub_1301 or mxe:MYXE_04120 or mgi:Mflv_4983 or mhd:Marky_1817 or lok:Loa_02491

9. Malate Synthase, EC 2.3.3.9, 4.1.3.2
   H2O + Acetyl-CoA + Glyoxalate -> CoA + H+ + L-Malate  (cytosol)
   Genes: mxe:MYXE_25720

10. 'malic' enzyme, EC 1.1.1.38, 1.1.1.39
   NAD + L-Malate <-> NADH + CO2 + Pyruvate  (cytosol)
   Genes: cyi:CBM981_0512 or saca:FFV09_15280 or mxe:MYXE_15600

11. L-Lactate Dehydrogenase (Ferricytochrome), EC 1.1.2.3
   2 Cytochrome c3+ + L-Lactate <-> Pyruvate + 2 H+ + 2 Cytochrome c2+  (cytosol)
   Genes: mxe:MYXE_25360 or mxe:MYXE_39980

12. ATP:pyruvate, water phosphotransferase, EC 2.7.9.2
   H2O + ATP + Pyruvate -> Phosphate + AMP + Phosphoenolpyruvate + 3 H+  (cytosol)
   Genes: mmm:W7S_08620 or mnv:MNVI_35830 or mxe:MYXE_09640

13. (S)-Malate:(acceptor) oxidoreductase, EC 1.1.5.4
   FAD + L-Malate <-> Oxaloacetate + FADH2  (cytosol)
   Genes: mxe:MYXE_32430

14. Acylphosphatase, EC 3.6.1.7
   Acetylphosphate + H2O -> Phosphate + Acetate + H+  (cytosol)
   Genes: mxe:MYXE_33550 or pecq:AD017_30410

15. (S)-Lactate:oxygen 2-oxidoreductase(decarboxylating), EC 1.13.12.4
   L-Lactate + O2 -> H2O + CO2 + Acetate  (cytosol)
   Genes: mxe:MYXE_32880

Genes: mnv:MNVI_05850, mxe:MYXE_09530, nno:NONO_c58960, bsem:WJ12_30780, nno:NONO_c22870, haxi:HAALTHF_35130n, fpla:A4U99_17675, mxe:MYXE_29770, sti:Sthe_2193, mxe:MYXE_27470, mlp:MLM_2537, mkn:MKAN_04185, abf:AMK58_23185, mxe:MYXE_48250, mrb:Mrub_1301, mxe:MYXE_04120, mgi:Mflv_4983, mhd:Marky_1817, lok:Loa_02491, mart:BTR34_16210, run:DR864_03415, pbv:AR543_15835, noa:BKM31_57720, mhib:MHIB_34290, psl:Psta_2414, mrh:MycrhN_2011, mavi:RC58_00445, mxe:MYXE_20460, mavi:RC58_17485, nah:F5544_32900, mxe:MYXE_03890, mxe:MYXE_33550, pecq:AD017_30410, mxe:MYXE_32880, mxe:MYXE_25360, mxe:MYXE_39980, mxe:MYXE_25720, mmm:W7S_08620, mnv:MNVI_35830, mxe:MYXE_09640, cyi:CBM981_0512, saca:FFV09_15280, mxe:MYXE_15600, mxe:MYXE_32430, rru:Rru_A0442

Subsystem: Pyruvate metabolism